# Histidine metabolism - Mycobacterium cookii
KEGG pathway mcoo00340
Organism: Mycobacterium cookii (Prokaryotes > Bacteria > Actinomycetota > Mycobacterium)
The steps and any description are KEGG's general ones. This genome's genes are matched to them by orthology.
Class: Metabolism > Amino acid metabolism

Histidine biosynthesis, PRPP => histidine (module M00026, complete in this genome):
1) 5-Phospho-alpha-D-ribose 1-diphosphate <=> 1-(5-Phospho-D-ribosyl)-ATP. 1-(5-Phospho-D-ribosyl)-ATP + Diphosphate <=> ATP + 5-Phospho-alpha-D-ribose 1-diphosphate (R01071, EC 2.4.2.17). Catalysed by ATP phosphoribosyltransferase: hisG (MCOO_11310).
2) 1-(5-Phospho-D-ribosyl)-ATP => Phosphoribosyl-AMP. 1-(5-Phospho-D-ribosyl)-ATP + H2O <=> Phosphoribosyl-AMP + Diphosphate (R04035, EC 3.6.1.31). Catalysed by phosphoribosyl-ATP pyrophosphohydrolase: hisE (MCOO_11320).
3) Phosphoribosyl-AMP => 5-(5-Phospho-D-ribosylaminoformimino)-1-(5-phosphoribosyl)-imidazole-4-carboxamide. Phosphoribosyl-AMP + H2O <=> 5-(5-Phospho-D-ribosylaminoformimino)-1-(5-phosphoribosyl)-imidazole-4-carboxamide (R04037, EC 3.5.4.19). Catalysed by phosphoribosyl-AMP cyclohydrolase: hisI (MCOO_06140).
4) 5-(5-Phospho-D-ribosylaminoformimino)-1-(5-phosphoribosyl)-imidazole-4-carboxamide <=> N-(5'-Phospho-D-1'-ribulosylformimino)-5-amino-1-(5''-phospho-D-ribosyl)-4-imidazolecarboxamide (R04640, EC 5.3.1.16). Catalysed by phosphoribosyl isomerase A: priA_2 (MCOO_06110).
5) N-(5'-Phospho-D-1'-ribulosylformimino)-5-amino-1-(5''-phospho-D-ribosyl)-4-imidazolecarboxamide => D-erythro-1-(Imidazol-4-yl)glycerol 3-phosphate. N-(5'-Phospho-D-1'-ribulosylformimino)-5-amino-1-(5''-phospho-D-ribosyl)-4-imidazolecarboxamide + L-Glutamine <=> D-erythro-1-(Imidazol-4-yl)glycerol 3-phosphate + 1-(5'-Phosphoribosyl)-5-amino-4-imidazolecarboxamide + L-Glutamate (R04558, EC 4.3.2.10). Catalysed by imidazole glycerol-phosphate synthase subunit HisF: hisF (MCOO_06130); imidazole glycerol-phosphate synthase subunit HisH: hisH (MCOO_06100).
6) D-erythro-1-(Imidazol-4-yl)glycerol 3-phosphate => 3-(Imidazol-4-yl)-2-oxopropyl phosphate. D-erythro-1-(Imidazol-4-yl)glycerol 3-phosphate <=> 3-(Imidazol-4-yl)-2-oxopropyl phosphate + H2O (R03457, EC 4.2.1.19). Catalysed by imidazoleglycerol-phosphate dehydratase: hisB (MCOO_06090).
7) 3-(Imidazol-4-yl)-2-oxopropyl phosphate <=> L-Histidinol phosphate. L-Histidinol phosphate + 2-Oxoglutarate <=> 3-(Imidazol-4-yl)-2-oxopropyl phosphate + L-Glutamate (R03243, EC 2.6.1.9). Catalysed by histidinol-phosphate aminotransferase: hisC (MCOO_06080), MCOO_12600, pat (MCOO_30030), MCOO_42390.
8) L-Histidinol phosphate => L-Histidinol. L-Histidinol phosphate + H2O <=> L-Histidinol + Orthophosphate (R03013, EC 3.1.3.15). Catalysed by histidinol-phosphatase: MCOO_46740.
9) L-Histidinol => L-Histidinal. L-Histidinol + NAD+ <=> L-Histidinal + NADH + H+ (R03012, EC 1.1.1.23). Catalysed by histidinol dehydrogenase: hisD (MCOO_06070).
10) L-Histidinal => L-Histidine. L-Histidinal + H2O + NAD+ <=> L-Histidine + NADH + H+ (R01163, EC 1.1.1.23). Catalysed by histidinol dehydrogenase: hisD.

Ergothioneine biosynthesis, bacteria, histidine => ergothioneine (module M01062, complete in this genome):
1) L-Glutamate + L-Cysteine => gamma-L-Glutamyl-L-cysteine. ATP + L-Glutamate + L-Cysteine <=> ADP + Orthophosphate + gamma-L-Glutamyl-L-cysteine (R00894, EC 6.3.2.2). Catalysed by glutamate---cysteine ligase: egtA (MCOO_28670).
2) New starting compound: L-Histidine => Hercynine. L-Histidine + 3 S-Adenosyl-L-methionine + H+ <=> Hercynine + 3 S-Adenosyl-L-homocysteine (R01169, EC 2.1.1.44). Catalysed by L-histidine Nalpha-methyltransferase: egtD (MCOO_28640).
3) gamma-L-Glutamyl-L-cysteine + Hercynine => gamma-L-Glutamyl-S-(hercyn-2-yl)-L-cysteine S-oxide. Hercynine + gamma-L-Glutamyl-L-cysteine + Oxygen <=> gamma-L-Glutamyl-S-(hercyn-2-yl)-L-cysteine S-oxide + H2O (R11013, EC 1.14.99.50). Catalysed by gamma-glutamyl hercynylcysteine S-oxide synthase: egtB (MCOO_28660).
4) gamma-L-Glutamyl-S-(hercyn-2-yl)-L-cysteine S-oxide => S-(Hercyn-2-yl)-L-cysteine S-oxide. gamma-L-Glutamyl-S-(hercyn-2-yl)-L-cysteine S-oxide + H2O <=> S-(Hercyn-2-yl)-L-cysteine S-oxide + L-Glutamate (R11021, EC 3.5.1.118). Catalysed by gamma-glutamyl hercynylcysteine S-oxide hydrolase: egtC (MCOO_28650).
5) S-(Hercyn-2-yl)-L-cysteine S-oxide => Ergothioneine. S-(Hercyn-2-yl)-L-cysteine S-oxide + Reduced acceptor <=> Ergothioneine + Pyruvate + Ammonia + Acceptor (R11023, EC 4.4.1.36). Catalysed by hercynylcysteine S-oxide lyase: egtE (MCOO_28630).

Further reactions:
* Imidazole-4-acetaldehyde => Imidazole-4-acetate. Imidazole-4-acetaldehyde + NAD+ + H2O <=> Imidazole-4-acetate + NADH + H+ (R04065, EC 1.2.1.3). Catalysed by aldehyde dehydrogenase (NAD+): MCOO_07400, MCOO_15890, MCOO_16910, aldA_1 (MCOO_19050), aldA_2 (MCOO_25690), MCOO_33510, MCOO_33900, MCOO_34510, MCOO_35820.
* N-Methylhistamine => Methylimidazole acetaldehyde. N-Methylhistamine + H2O + Oxygen <=> Methylimidazole acetaldehyde + Ammonia + Hydrogen peroxide (R04674, EC 1.4.3.4). Catalysed by monoamine oxidase: aofH (MCOO_46090).

Modules complete in this genome:
* Histidine biosynthesis, PRPP => histidine (M00026)
* Ergothioneine biosynthesis, bacteria, histidine => ergothioneine (M01062)
